RNA polymerase in Nitrososphaera viennensis EN76

Genome GCF_000698785.1 (Nitrososphaerota); 10 of 16 orthologous groups present.

- RpoA, DNA-directed RNA polymerase, alpha subunit/40 kD subunit (COG0202): NVIE_RS00110 (WP_075053464.1, 218 aa)
- RpoB, DNA-directed RNA polymerase, beta subunit/140 kD subunit (COG0085): NVIE_RS06540 (WP_075054562.1, 1117 aa)
- RpoC, DNA-directed RNA polymerase, beta' subunit/160 kD subunit (COG0086): NVIE_RS06535 (WP_075054561.1, 1269 aa)
- RpoF, DNA-directed RNA polymerase, subunit F (COG1460): NVIE_RS13590 (WP_075055735.1, 110 aa)
- RpoZ, DNA-directed RNA polymerase, subunit K/omega (COG1758): NVIE_RS04125 (WP_075054154.1, 137 aa)
- RPB5, DNA-directed RNA polymerase, subunit H, RpoH/RPB5 (COG2012): NVIE_RS06545 (WP_075054563.1, 82 aa)
- RPB7, DNA-directed RNA polymerase, subunit E'/Rpb7 (COG1095): NVIE_RS01830 (WP_265101326.1, 196 aa)
- RPB9, DNA-directed RNA polymerase, subunit M/Transcription elongation factor TFIIS (COG1594): NVIE_RS13000 (WP_075056205.1, 107 aa)
- RPB11, DNA-directed RNA polymerase, subunit L/RPAC2 (COG1761): NVIE_RS13005 (WP_075055640.1, 91 aa)
- RPC10, DNA-directed RNA polymerase, subunit RPC12/RpoP, contains C4-type Zn-finger (COG1996): NVIE_RS07060 (WP_075054647.1, 56 aa), NVIE_RS12130 (WP_144239713.1, 60 aa)
Not found in this genome: RpoD (COG0568), RpoE (COG1595), RpoE (COG3343), RpoEps (COG5503), RpoN (COG1508), FliA (COG1191)
